FARSA: predicted functional interactions
Reactome functional interaction network. Organism: Homo sapiens.

- FARSA has a predicted functional interaction (classifier score) with AIMP2 (0.90), TARS1 (0.91), VARS1 (0.89).